D-alanine biosynthesis in Idiomarina aquatica

Class: Amino-acid biosynthesis. Proteins placed by automatic annotation (unreviewed entries).

Sub-pathway: D-alanine from L-alanine
Step 1 of 1: alanine racemase (EC 5.1.1.1). Genes: DEU29_1307 (A0A4R6NW37)
  L-alanine = D-alanine [RHEA:20249]
